Suberin biosynthesis

Organism: Rosa chinensis
Source: Plant Reactome R-RCH-1119418; GO: suberin biosynthetic process (GO:0010345)

Inferred computationally, by protein orthology, from the curated rice pathway; names of forms and residue numbers follow that pathway's proteins.

Parent pathway: Secondary metabolism

Steps, following the curated links (steps without a link are placed after those that make their inputs):

Reaction 1: Phenylalanine ammonia-lyase
Inputs: L-Phe
Outputs: NH3 + trans-cinnamate
Location: cytosol
Catalyst: Homologues of phenylalanine ammonia-lyase (LOC_OS04G43760.1), phenylalanine ammonia-lyase activity (EC 4.3.1.24)
Where:
  L-Phe = L-phenylalanine zwitterion
  trans-cinnamate = trans-cinnamic acid
  Homologues of phenylalanine ammonia-lyase (LOC_OS04G43760.1) = any of LOC112191949, LOC112182368, LOC112179338
Follows, from another pathway: aromatic amino acid transferase (in Phenylalanine biosynthesis I)
Followed by: step 2

Reaction 2: Trans-cinnamate 4-monooxygenase
Inputs: trans-cinnamate + O2 + NADPH + H+
Outputs: H2O + NADP+ + 4-coumarate
Location: cytosol
Catalyst: LOC112164584, trans-cinnamate 4-monooxygenase activity (EC 1.14.14.91)
Where:
  4-coumarate = trans-4-coumaric acid

Reaction 3: ferulate+coenzyme A+ATP->feruloyl-CoA+AMP+diphosphate
Inputs: ATP + CoA-SH + ferulate
Outputs: AMP + PPi + feruloyl-CoA
Location: cytosol
Catalyst: AMP-binding domain containing protein (LOC_OS02G46970.1), CoA-ligase activity
Where:
  CoA-SH = coenzyme A(4-)
  ferulate = trans-ferulic acid
  feruloyl-CoA = trans-feruloyl-CoA
  AMP-binding domain containing protein (LOC_OS02G46970.1) = any of LOC112185523, Homologues of 4 coumarate-CoA ligase like 1 (LOC_OS08G14760.1)
  Homologues of 4 coumarate-CoA ligase like 1 (LOC_OS08G14760.1) = any of LOC112190236, LOC112197500

Reaction 4: caffeate+coenzyme A+ATP->caffeoyl-CoA+AMP+diphosphate
Inputs: ATP + CoA-SH + caffeate
Outputs: AMP + PPi + caffeoyl-CoA
Location: cytosol
Catalyst: AMP-binding domain containing protein (LOC_OS02G46970.1), CoA-ligase activity
Where:
  caffeate = cis-caffeic acid

Participating genes (7): LOC112164584, LOC112179338, LOC112182368, LOC112185523, LOC112190236, LOC112191949, LOC112197500